# Phvul.001G141900 targets

Organism: Phaseolus vulgaris
Source: PlantRegMap
Method: promoter motif matches that lie in conserved elements or pass the FunTFBS conservation filter

Targets with a functional binding site (FunTFBS) (48):
Phvul.004G175300, Phvul.010G153400, Phvul.003G095200, Phvul.008G272500, Phvul.001G180600, Phvul.007G233900, Phvul.002G243600, Phvul.008G053900, Phvul.001G045600, Phvul.003G228000, Phvul.004G061000, Phvul.010G061300, Phvul.006G015100, Phvul.003G193600, Phvul.010G141800, Phvul.008G167800, Phvul.001G141000, Phvul.009G106000, Phvul.002G261900, Phvul.011G158800, Phvul.004G061600, Phvul.009G077700, Phvul.008G135600, Phvul.001G022200, Phvul.003G147700,
Phvul.011G209100, Phvul.005G021800, Phvul.008G002500, Phvul.011G154000, Phvul.002G181000, Phvul.006G199000, Phvul.003G256500, Phvul.006G164000, Phvul.010G098300, Phvul.003G010800, Phvul.001G002600, Phvul.007G016600, Phvul.001G192400, Phvul.008G150600, Phvul.003G204400, Phvul.001G111800, Phvul.002G198700, Phvul.009G041800, Phvul.004G115600, Phvul.001G147300, Phvul.008G147400, Phvul.008G255800, Phvul.006G068800

Targets with a motif in a conserved element (160):
Phvul.001G029500, Phvul.001G032200, Phvul.001G070300, Phvul.001G085900, Phvul.001G098500, Phvul.001G141700, Phvul.001G160100, Phvul.001G168500, Phvul.001G171300, Phvul.001G190600, Phvul.001G192700, Phvul.001G221100, Phvul.001G222400, Phvul.001G224600, Phvul.001G235500, Phvul.001G252700, Phvul.001G258400, Phvul.002G002200, Phvul.002G028700, Phvul.002G031400, Phvul.002G032100, Phvul.002G032400, Phvul.002G053400, Phvul.002G060600, Phvul.002G079600,
Phvul.002G085200, Phvul.002G088900, Phvul.002G095600, Phvul.002G112000, Phvul.002G112400, Phvul.002G124600, Phvul.002G137300, Phvul.002G162600, Phvul.002G168500, Phvul.002G173000, Phvul.002G194900, Phvul.002G206500, Phvul.002G241300, Phvul.002G246500, Phvul.002G254300, Phvul.002G265500, Phvul.002G266400, Phvul.002G283600, Phvul.002G304500, Phvul.002G312500, Phvul.002G328800, Phvul.003G030700, Phvul.003G053700, Phvul.003G082500, Phvul.003G091100,
Phvul.003G144500, Phvul.003G150300, Phvul.003G163600, Phvul.003G173300, Phvul.003G176100, Phvul.003G177300, Phvul.003G181700, Phvul.003G187200, Phvul.003G189400, Phvul.003G195600, Phvul.003G200600, Phvul.003G248700, Phvul.003G270200, Phvul.003G282100, Phvul.003G290500, Phvul.004G028400, Phvul.004G048200, Phvul.004G078200, Phvul.004G080900, Phvul.004G098000, Phvul.004G111400, Phvul.004G151400, Phvul.004G152600, Phvul.004G156900, Phvul.004G166300,
Phvul.004G169700, Phvul.004G174000, Phvul.004G174100, Phvul.005G000900, Phvul.005G026300, Phvul.005G039900, Phvul.005G113900, Phvul.005G118700, Phvul.005G124800, Phvul.006G034500, Phvul.006G061600, Phvul.006G084200, Phvul.006G084300, Phvul.006G091500, Phvul.006G132100, Phvul.006G144300, Phvul.006G175300, Phvul.006G189400, Phvul.006G194000, Phvul.006G203600, Phvul.006G220400, Phvul.007G026700, Phvul.007G028700, Phvul.007G047400, Phvul.007G061800,
Phvul.007G069700, Phvul.007G089100, Phvul.007G092300, Phvul.007G131800, Phvul.007G159000, Phvul.007G159600, Phvul.007G171300, Phvul.007G183900, Phvul.007G199900, Phvul.007G211400, Phvul.007G269100, Phvul.008G003200, Phvul.008G035500, Phvul.008G041300, Phvul.008G062600, Phvul.008G076700, Phvul.008G077000, Phvul.008G079200, Phvul.008G080400, Phvul.008G100800, Phvul.008G106300, Phvul.008G107000, Phvul.008G134400, Phvul.008G142300, Phvul.008G200600,
Phvul.008G254300, Phvul.008G258800, Phvul.008G283100, Phvul.008G284100, Phvul.009G027600, Phvul.009G035800, Phvul.009G089900, Phvul.009G104100, Phvul.009G107600, Phvul.009G123000, Phvul.009G124100, Phvul.009G147200, Phvul.009G173700, Phvul.009G174200, Phvul.009G178300, Phvul.010G009400, Phvul.010G014400, Phvul.010G078200, Phvul.010G084600, Phvul.010G093800, Phvul.010G129400, Phvul.010G139100, Phvul.010G140200, Phvul.010G159700, Phvul.011G042900,
Phvul.011G044000, Phvul.011G067200, Phvul.011G076800, Phvul.011G109400, Phvul.011G151500, Phvul.011G164900, Phvul.011G180200, Phvul.011G185400, Phvul.011G209600, Phvul.L003400
